Pathway: O-Antigen nucleotide sugar biosynthesis - Arvicola amphibius (Eurasian water vole)
KEGG pathway aamp00541
Organism: Arvicola amphibius (Eurasian water vole) (Eukaryotes > Animals > Mammals > Rodents)
Genes are placed on KEGG's reference pathway by orthology. The organism may not use every step.
Class: Metabolism > Glycan biosynthesis and metabolism

## CMP-Neu5Ac/Neu5Gc biosynthesis, animals, UDP-GlcNAc => CMP-Neu5Ac => CMP-Neu5Gc (module M00955, complete in this genome)
(1) UDP-N-acetyl-alpha-D-glucosamine => N-Acetyl-D-mannosamine. UDP-N-acetyl-alpha-D-glucosamine + H2O <=> N-Acetyl-D-mannosamine + UDP (R00414, EC 3.2.1.183). Catalysed by bifunctional UDP-N-acetylglucosamine 2-epimerase / N-acetylmannosamine kinase: Gne (119825908).
(2) N-Acetyl-D-mannosamine => N-Acetyl-D-mannosamine 6-phosphate. ATP + N-Acetyl-D-mannosamine <=> ADP + N-Acetyl-D-mannosamine 6-phosphate (R02705, EC 2.7.1.60). Catalysed by bifunctional UDP-N-acetylglucosamine 2-epimerase / N-acetylmannosamine kinase: Gne.
(3) N-Acetyl-D-mannosamine 6-phosphate <=> N-Acetylneuraminate 9-phosphate. N-Acetylneuraminate 9-phosphate + Orthophosphate <=> N-Acetyl-D-mannosamine 6-phosphate + Phosphoenolpyruvate + H2O (R04435, EC 2.5.1.56, 2.5.1.57). Catalysed by sialic acid synthase: Nans (119826497).
(4) N-Acetylneuraminate 9-phosphate => N-Acetylneuraminate. N-Acetylneuraminate 9-phosphate + H2O <=> N-Acetylneuraminate + Orthophosphate (R01805, EC 3.1.3.29). Catalysed by N-acylneuraminate-9-phosphatase: 119805574, Nanp (119815744).
(5) N-Acetylneuraminate <=> CMP-N-acetylneuraminate. CTP + N-Acetylneuraminate <=> Diphosphate + CMP-N-acetylneuraminate (R01117, EC 2.7.7.43). Catalysed by N-acylneuraminate/3-deoxy-D-glycero-D-galacto-nononate cytidylyltransferase: Cmas (119806711).
(6) CMP-N-acetylneuraminate => CMP-N-glycoloylneuraminate. CMP-N-acetylneuraminate + 2 Ferrocytochrome b5 + Oxygen + 2 H+ <=> CMP-N-glycoloylneuraminate + 2 Ferricytochrome b5 + H2O (R01115, EC 1.14.18.2). Catalysed by CMP-N-acetylneuraminate monooxygenase: 119817400.

## GDP-L-Fuc biosynthesis, GDP-Man => GDP-L-Fuc (module M01016, complete in this genome)
(1) GDP-mannose => GDP-4-dehydro-6-deoxy-D-mannose. GDP-mannose <=> GDP-4-dehydro-6-deoxy-D-mannose + H2O (R00888, EC 4.2.1.47). Catalysed by GDPmannose 4,6-dehydratase: Gmds (119816990).
(2) GDP-4-dehydro-6-deoxy-D-mannose => GDP-L-fucose. GDP-L-fucose + NADP+ <=> GDP-4-dehydro-6-deoxy-D-mannose + NADPH + H+ (R05692, EC 1.1.1.271). Catalysed by GDP-L-fucose synthase: Gfus (119822959).

## Further reactions
* UDP-glucose => UDP-glucuronate. UDP-glucose + H2O + 2 NAD+ <=> UDP-glucuronate + 2 NADH + 2 H+ (R00286, EC 1.1.1.22). Catalysed by UDPglucose 6-dehydrogenase: Ugdh (119811321).
* dTDP-glucose => dTDP-4-oxo-6-deoxy-D-glucose. dTDP-glucose <=> dTDP-4-oxo-6-deoxy-D-glucose + H2O (R06513, EC 4.2.1.46). Catalysed by dTDP-glucose 4,6-dehydratase: Tgds (119800085).
* D-Mannose 6-phosphate => 3-Deoxy-D-glycero-D-galacto-non-2-ulopyranosonate 9-phosphate. Phosphoenolpyruvate + D-Mannose 6-phosphate + H2O <=> 3-Deoxy-D-glycero-D-galacto-non-2-ulopyranosonate 9-phosphate + Orthophosphate (R11439, EC 2.5.1.132). Catalysed by sialic acid synthase: Nans.
* 3-Deoxy-D-glycero-D-galacto-non-2-ulopyranosonate => CMP-3-deoxy-D-glycero-D-galacto-non-2-ulopyranosonate. CTP + 3-Deoxy-D-glycero-D-galacto-non-2-ulopyranosonate <=> Diphosphate + CMP-3-deoxy-D-glycero-D-galacto-non-2-ulopyranosonate (R11441, EC 2.7.7.92). Catalysed by N-acylneuraminate/3-deoxy-D-glycero-D-galacto-nononate cytidylyltransferase: Cmas.
* D-Mannose 1-phosphate <=> GDP-mannose. GTP + D-Mannose 1-phosphate <=> Diphosphate + GDP-mannose (R00885, EC 2.7.7.13). Catalysed by mannose-1-phosphate guanylyltransferase: Gmppb (119809749), Gmppa (119821965).
* Ferrocytochrome b5 + N-Acetylneuraminate => Ferricytochrome b5 + N-Glycoloyl-neuraminate. N-Acetylneuraminate + 2 Ferrocytochrome b5 + Oxygen + 2 H+ <=> N-Glycoloyl-neuraminate + 2 Ferricytochrome b5 + H2O (R01803, EC 1.14.18.2). Catalysed by CMP-N-acetylneuraminate monooxygenase: 119817400.
* N-Glycoloyl-neuraminate <=> CMP-N-glycoloylneuraminate. CTP + N-Glycoloyl-neuraminate <=> Diphosphate + CMP-N-glycoloylneuraminate (R04215, EC 2.7.7.43). Catalysed by N-acylneuraminate/3-deoxy-D-glycero-D-galacto-nononate cytidylyltransferase: Cmas.
* N-Acetylneuraminate => N-Acetyl-D-mannosamine. N-Acetylneuraminate <=> N-Acetyl-D-mannosamine + Pyruvate (R01811, EC 4.1.3.3). Catalysed by N-acetylneuraminate lyase: Npl (119827550).
* D-Glucose 1-phosphate <=> UDP-glucose. UTP + D-Glucose 1-phosphate <=> Diphosphate + UDP-glucose (R00289, EC 2.7.7.9). Catalysed by UTP--glucose-1-phosphate uridylyltransferase: Ugp2 (119826384).
* N-Acetyl-alpha-D-glucosamine 1-phosphate => UDP-N-acetyl-alpha-D-glucosamine. UTP + N-Acetyl-alpha-D-glucosamine 1-phosphate <=> Diphosphate + UDP-N-acetyl-alpha-D-glucosamine (R00416, EC 2.7.7.23). Catalysed by UDP-N-acetylglucosamine/UDP-N-acetylgalactosamine diphosphorylase: Uap1l1 (119819063), Uap1 (119827472).

## Modules complete in this genome
* CMP-Neu5Ac/Neu5Gc biosynthesis, animals, UDP-GlcNAc => CMP-Neu5Ac => CMP-Neu5Gc (M00955)
* GDP-L-Fuc biosynthesis, GDP-Man => GDP-L-Fuc (M01016)
